MapMan bin: Cell wall organisation > cutin and suberin > cutin polyester biosynthesis > lysophospholipase (BDG)
Species: Marchantia polymorpha
Database: MapMan bin assignment (PLAZA 5.0)
Identifier: 21.9.5.1
Parent bin: Cell wall organisation > cutin and suberin > cutin polyester biosynthesis

Genes assigned to this bin (1):
- Mapoly0045s0094
